EMBL GEMs Bifidobacterium reuteri DSM 23975: Xylan Metabolism
Organism: Bifidobacterium reuteri DSM 23975
6 reactions and 3 genes.
The model file names no subsystems; reactions are grouped by the subsystem or pathway that their identifiers have in BiGG, VMH, KEGG or MetaCyc, so a group may be only a fragment of its pathway.

- H2O + Xylan (4 backbone units, 1 glcur side chain) <-> D-Glucuronate + Xylotetraose in the cytosol. Alpha-glucuronidase, de-branching xylan, no gene assigned.
- 3 H2O + Xylotetraose <-> 4 D-Xylose in the cytosol. Exo-xylosidase, encoded by WP_044088694.1 or WP_044095992.1.
- 2 H2O + Xylotriose <-> 3 D-Xylose in the cytosol. Exo-xylosidase, encoded by WP_044088694.1 or WP_044095992.1.
- H2O + Xylobiose <-> 2 D-Xylose in the cytosol. Exo-xylosidase, encoded by WP_044088694.1 or WP_044095992.1.
- H2O + Xylan (12 backbone units, 3 glcur side chain) -> Xylan (4 backbone units, 1 glcur side chain) + Xylan (8 backbone units, 2 glcur side chain) in the extracellular space. Xylanase (endo-acting) (extracellular), encoded by WP_081886677.1.
- H2O + Xylan (8 backbone units, 2 glcur side chain) -> 2 Xylan (4 backbone units, 1 glcur side chain) in the extracellular space. Xylanase (endo-acting) (extracellular), encoded by WP_081886677.1.